Organism: Reticulomyxa filosa. Proteins placed by automatic annotation (unreviewed entries).

Other members. Genes: RFI_12276 (X6NHT0)

Pathway: urea cycle (nitrogen metabolism) in Reticulomyxa filosa.
